# RNA processing > RNA 3'-end processing > snRNA maturation > DSP snRNA processing complex > nuclease component CPSF73-I

Organism: Spirodela polyrhiza
Source: MapMan bin assignment (PLAZA 5.0)

Genes assigned to this bin (1):
- Spipo0G0102800

Identifier: 16.3.2.1.5
Parent bin: RNA processing > RNA 3'-end processing > snRNA maturation > DSP snRNA processing complex
